Pathway: cAMP signaling pathway - Eptesicus fuscus (big brown bat)
KEGG pathway efus04024
Organism: Eptesicus fuscus (big brown bat) (Eukaryotes > Animals > Mammals > Chiroptera)
Derived from the reference map by orthology, which does not show that the pathway is active here.
Class: Environmental Information Processing > Signal transduction

## Interactions and regulation (reference wiring, genes placed by orthology)
  Key: -> activation, -| inhibition, => induced expression, =| repressed expression, --- binding, -+- dissociation, ..> indirect effect, -/- lost interaction, ... state change.
  Prostaglandin I2 -> ADRB1 group (ADRB1, ADRB2, DRD1, DRD5, ADORA2A, HTR4, HTR6, PTGER2, ADCYAP1R1, VIPR2, CRHR1, CRHR2, LHCGR, MC2R, GLP1R, GPR119, FSHR, GIPR, NPR1, 129148939 [TSHR])
  ADRB1 group -> GNAS/103285922 [GNAS]
  GNAS/103285922 [GNAS] -> ADCY1 group (ADCY1, ADCY2, ADCY3, ADCY4, ADCY5, ADCY6, ADCY7, ADCY8, ADCY9)
  ADCY1 group -> 3',5'-Cyclic AMP
  3',5'-Cyclic AMP -> HCN2/HCN4; CNGA1 group (CNGA1, CNGA2, CNGA3, CNGA4, CNGB1, CNGB3); RAPGEF3/RAPGEF4; PRKACB/PRKACA; POPDC1/POPDC2/POPDC3
  RAPGEF3/RAPGEF4 -> RRAS/RRAS2/103303300 [RRAS2]; MAPK10/MAPK8/MAPK9; RAP1A/RAP1B
  RRAS/RRAS2/103303300 [RRAS2] -> PLD1/PLD2; PLCE1
  PLCE1 -> Diacylglycerol; D-myo-Inositol 1,4,5-trisphosphate
  PLD1/PLD2 -> Phosphatidate
  RAP1A/RAP1B -> PLCE1; TIAM1; VAV3/VAV2/VAV1; ARAP3; AFDN; PIK3CA group (PIK3CA, PIK3CD, PIK3CB, PIK3R3, PIK3R2, PIK3R1); BRAF; RAF1
  VAV3/VAV2/VAV1 -> RAC1/RAC2/RAC3
  RAC1/RAC2/RAC3 -> PAK1
  TIAM1 -> RAC1/RAC2/RAC3
  ARAP3 -| RHOA/103295254 [RHOA]
  BRAF -> MAP2K1/MAP2K2 (phosphorylation)
  MAP2K1/MAP2K2 -> MAPK1/MAPK3 (phosphorylation)
  MAPK1/MAPK3 -> CREB1 group (CREB1, CREB3, CREB3L1, CREB3L2, CREB3L3, CREB3L4, CREB5) (phosphorylation)
  CREB1 group => BDNF; FOS; JUN
  RAF1 -> MAP2K1/MAP2K2 (phosphorylation)
  PIK3CA group -> AKT2/AKT3/AKT1 (indirect effect)
  PRKACB/PRKACA -> SOX9; ORAI1
  PRKACB/PRKACA -| BAD; RHOA/103295254 [RHOA]; NFATC1; GLI3; RAF1 (phosphorylation)
  PRKACB/PRKACA -> PPP1R1B; the complex of CREBBP/EP300 + CREB1 group; the complex of NFKB1/RELA + NFKBIA; PPARA; PLN; RYR2; GRIN1 group (GRIN1, GRIN2A, GRIN2C, GRIN2D, GRIN3A, GRIN3B, 129149821 [GRIN2B]); GRIA1 group (GRIA1, GRIA2, GRIA3, GRIA4); CFTR; FXYD1; SLC9A1; ATP2B1 group (ATP2B1, ATP2B2, ATP2B4, ATP2B3); CACNA1C group (CACNA1C, CACNA1D, CACNA1F, CACNA1S); PDE3A group (PDE3A, PDE3B, PDE4B, PDE4C, PDE4A, PDE10A, 103305134 [PDE4]); LIPE; TNNI3 (phosphorylation)
  PPP1R1B -| PPP1CC group (PPP1CC, PPP1CA, PPP1CB, 103297381 [PPP1C])
  PPP1CC group -| CREB1 group
  GLI3 => GLI1; PTCH1; HHIP
  NFATC1 => F2R
  PPARA => ACOX3/ACOX1
  SOX9 => AMH
  RHOA/103295254 [RHOA] -> ROCK1/ROCK2
  ROCK1/ROCK2 -| PPP1R12A (phosphorylation)
  PPP1R12A -| MYL9 (dephosphorylation)
  FXYD1 --- ATP1A1 group (ATP1A1, ATP1A4, ATP1B3, ATP1B1, ATP1B2, ATP1B4, FXYD2, 103297531 [ATP1A])
  POPDC1/POPDC2/POPDC3 --- KCNK2
  Oleoylethanolamide -> ADRB1 group
  L-Adrenaline -> ADRB1 group; ADRB2 group (ADRB2, HTR1B, HTR1E, HTR1D, HTR1F, HTR1A, CHRM1, CHRM2, DRD2, GABBR2, GABBR1, ADORA1, EDNRA, NPY1R, SSTR1, SSTR2, SSTR5, HCAR1, HCAR2, FFAR2, SUCNR1, PTGER3, OXTR, GHSR)
  ADRB2 group -> GNAI3/GNAI1/GNAI2
  GNAI3/GNAI1/GNAI2 -| ADCY1 group
  103301579 [VIP]/129150648 [VIP] -> ADRB1 group
  GCG -> ADRB1 group
  GPHA2/GPHB5 -> ADRB1 group
  L-Noradrenaline -> ADRB1 group; ADRB2 group
  CGA/TSHB -> ADRB1 group
  GIP -> ADRB1 group
  NPPA -> ADRB1 group
  CRH -> ADRB1 group
  CGA/FSHB -> ADRB1 group
  ADCYAP1 -> ADRB1 group
  POMC -> ADRB1 group
  CGA/LHB -> ADRB1 group
  Serotonin -> ADRB1 group; ADRB2 group
  HCO3- -> ADCY10/114235287 [ADCY10]
  ADCY10/114235287 [ADCY10] -> 3',5'-Cyclic AMP
  Calcium cation -> ADCY10/114235287 [ADCY10]
  Dopamine -> ADRB1 group; ADRB2 group
  3-Hydroxyoctanoate -> ADRB2 group
  4-Aminobutanoate -> ADRB2 group
  EDN1/EDN2/EDN3 -> ADRB2 group
  (S)-Lactate -> ADRB2 group
  SST -> ADRB2 group
  Adenosine -> ADRB1 group; ADRB2 group
  Acetylcholine -> ADRB2 group
  (R)-3-Hydroxybutanoate -> ADRB2 group
  Succinate -> ADRB2 group
  Prostaglandin E2 -> ADRB1 group; ADRB2 group
  NPY -> ADRB2 group
  GHRL -> ADRB2 group
  OXT -> ADRB2 group
  Calcium cation -> CALML4 group (CALML4, CALM1, CALM3, CALML5, CALM2, CALML6, 103293186 [CALM], 103298573 [CALM], 103304916 [CALM], 129148572 [CALM])
  CALML4 group -> ADCY1 group
  CAMK2G group (CAMK2G, CAMK2A, CAMK2D, CAMK2B, CAMK4) -| ADCY1 group
  CAMK2G group -| PDE3A group (phosphorylation)
  NFKB1/RELA => AMH

## Genes
  ACOX3 (103294557): peroxisomal acyl-coenzyme A oxidase 3 isoform X1 [K00232; EC 1.3.3.6]
  ACOX1 (103298273): peroxisomal acyl-coenzyme A oxidase 1 isoform X1 [K00232; EC 1.3.3.6]
  PIK3CA (103286747): phosphatidylinositol 4,5-bisphosphate 3-kinase catalytic subunit alpha isoform [K00922; EC 2.7.1.153]
  PIK3CD (103295411): phosphatidylinositol 4,5-bisphosphate 3-kinase catalytic subunit delta isoform isoform X1 [K00922; EC 2.7.1.153]
  PIK3CB (103296140): phosphatidylinositol 4,5-bisphosphate 3-kinase catalytic subunit beta isoform isoform X1 [K00922; EC 2.7.1.153]
  PLD1 (103286804): phospholipase D1 [K01115; EC 3.1.4.4]
  PLD2 (103299852): phospholipase D2 [K01115; EC 3.1.4.4]
  FXYD2 (103293823): sodium/potassium-transporting ATPase subunit gamma isoform X2 [K01538]
  ATP1A1 (103291225): sodium/potassium-transporting ATPase subunit alpha-1 [K01539; EC 7.2.2.13]
  103297531: sodium/potassium-transporting ATPase subunit alpha-2 [K01539; EC 7.2.2.13]
  ATP1A4 (103297573): sodium/potassium-transporting ATPase subunit alpha-4 [K01539; EC 7.2.2.13]
  ATP1B3 (103296000): sodium/potassium-transporting ATPase subunit beta-3 isoform X1 [K01540]
  ATP1B1 (103296573): sodium/potassium-transporting ATPase subunit beta-1 [K01540]
  ATP1B2 (103296898): sodium/potassium-transporting ATPase subunit beta-2 [K01540]
  ATP1B4 (103299284): protein ATP1B4 isoform X1 [K01540]
  BAD (103302047): bcl2-associated agonist of cell death [K02158]
  CALML4 (103283955): LOW QUALITY PROTEIN: calmodulin-like protein 4 [K02183]
  CALM1 (103292236): calmodulin-1 isoform X2 [K02183]
  103293186: calmodulin-1-like [K02183]
  CALM3 (103297693): calmodulin-3 isoform X1 [K02183]
  CALML5 (103298572): calmodulin-like protein 5 [K02183]
  103298573: calmodulin-like protein 3 [K02183]
  103304916: calmodulin-1-like [K02183]
  CALM2 (103305414): calmodulin-2 [K02183]
  129148572: calmodulin-1-like [K02183]
  CALML6 (129150189): calmodulin-like protein 6 [K02183]
  NFKB1 (103299786): nuclear factor NF-kappa-B p105 subunit [K02580]
  PIK3R3 (103294784): phosphatidylinositol 3-kinase regulatory subunit gamma [K02649]
  PIK3R2 (103299551): phosphatidylinositol 3-kinase regulatory subunit beta [K02649]
  PIK3R1 (103305161): phosphatidylinositol 3-kinase regulatory subunit alpha isoform X1 [K02649]
  F2R (103305203): proteinase-activated receptor 1 [K03914]
  CHRM1 (103303724): muscarinic acetylcholine receptor M1 [K04129]
  CHRM2 (103294109): muscarinic acetylcholine receptor M2 [K04130]
  ADRB1 (103288665): beta-1 adrenergic receptor [K04141]
  ADRB2 (103295729): beta-2 adrenergic receptor [K04142]
  DRD1 (103291538): D(1A) dopamine receptor [K04144]
  DRD2 (103293788): D(2) dopamine receptor isoform X2 [K04145]
  HTR1B (103286780): 5-hydroxytryptamine receptor 1B [K04153]
  HTR1E (103290435): 5-hydroxytryptamine receptor 1E [K04153]
  HTR1D (103291961): 5-hydroxytryptamine receptor 1D [K04153]
  HTR1F (103298800): 5-hydroxytryptamine receptor 1F [K04153]
  HTR1A (103305147): 5-hydroxytryptamine receptor 1A [K04153]
  HTR4 (103295727): 5-hydroxytryptamine receptor 4 [K04160]
  HTR6 (103291991): 5-hydroxytryptamine receptor 6 [K04162]
  EDNRA (103288227): endothelin-1 receptor [K04197]
  MC2R (103302485): adrenocorticotropic hormone receptor [K04200]
  NPY1R (103288638): neuropeptide Y receptor type 1 [K04204]
  SSTR1 (103294032): somatostatin receptor type 1 [K04217]
  SSTR2 (103299418): somatostatin receptor type 2 [K04218]
  SSTR5 (103300747): somatostatin receptor type 5 [K04221]
  OXTR (103295274): oxytocin receptor [K04229]
  FSHR (103305404): follicle-stimulating hormone receptor [K04247]
  LHCGR (103305406): lutropin-choriogonadotropic hormone receptor isoform X1 [K04248]
  129148939: thyrotropin receptor-like [K04249]
  PTGER2 (103283743): prostaglandin E2 receptor EP2 subtype [K04259]
  PTGER3 (103284120): prostaglandin E2 receptor EP3 subtype [K04260]
  ADORA1 (103302922): adenosine receptor A1 [K04265]
  ADORA2A (103300381): adenosine receptor A2a [K04266]
  GHSR (103286810): growth hormone secretagogue receptor type 1 [K04284]
  FFAR2 (103284503): free fatty acid receptor 2 [K04328]
  PRKACB (103284158): cAMP-dependent protein kinase catalytic subunit beta [K04345; EC 2.7.11.11]
  PRKACA (103300989): cAMP-dependent protein kinase catalytic subunit alpha isoform X2 [K04345; EC 2.7.11.11]
  RAPGEF4 (103283310): rap guanine nucleotide exchange factor 4 isoform X1 [K04351]
  RAP1A (103291183): ras-related protein Rap-1A isoform X1 [K04353]
  BDNF (103292699): brain-derived neurotrophic factor isoform X1 [K04355]
  BRAF (103294085): serine/threonine-protein kinase B-raf isoform X2 [K04365; EC 2.7.11.1]
  RAF1 (103295757): RAF proto-oncogene serine/threonine-protein kinase isoform X1 [K04366; EC 2.7.11.1]
  MAP2K1 (103283794): dual specificity mitogen-activated protein kinase kinase 1 isoform X2 [K04368; EC 2.7.12.2]
  MAP2K2 (103294231): dual specificity mitogen-activated protein kinase kinase 2 [K04369; EC 2.7.12.2]
  MAPK1 (103287001): mitogen-activated protein kinase 1 isoform X1 [K04371; EC 2.7.11.24]
  MAPK3 (103296283): mitogen-activated protein kinase 3 [K04371; EC 2.7.11.24]
  FOS (103283560): protein c-Fos [K04379]
  RAC1 (103299146): ras-related C3 botulinum toxin substrate 1 isoform X1 [K04392]
  PAK1 (103293618): serine/threonine-protein kinase PAK 1 [K04409; EC 2.7.11.1]
  MAPK10 (103287875): mitogen-activated protein kinase 10 isoform X1 [K04440; EC 2.7.11.24]
  MAPK8 (103292821): mitogen-activated protein kinase 8 isoform X1 [K04440; EC 2.7.11.24]
  MAPK9 (103301660): mitogen-activated protein kinase 9 isoform X2 [K04440; EC 2.7.11.24]
  NFATC1 (103304832): nuclear factor of activated T-cells, cytoplasmic 1 isoform X1 [K04446]
  JUN (103284067): transcription factor Jun [K04448]
  AKT2 (103284312): RAC-beta serine/threonine-protein kinase isoform X2 [K04456; EC 2.7.11.1]
  AKT3 (103293483): RAC-gamma serine/threonine-protein kinase [K04456; EC 2.7.11.1]
  AKT1 (103301793): RAC-alpha serine/threonine-protein kinase isoform X1 [K04456; EC 2.7.11.1]
  CREBBP (103286158): CREB-binding protein isoform X1 [K04498; EC 2.3.1.48]
  EP300 (103288832): histone acetyltransferase p300 isoform X1 [K04498; EC 2.3.1.48]
  103295254: transforming protein RhoA-like [K04513]
  RHOA (103298865): transforming protein RhoA [K04513]
  ROCK1 (103303158): rho-associated protein kinase 1 [K04514; EC 2.7.11.39]
  CAMK2G (103289578): calcium/calmodulin-dependent protein kinase type II subunit gamma isoform X1 [K04515; EC 2.7.11.17]
  CAMK2A (103295749): calcium/calmodulin-dependent protein kinase type II subunit alpha [K04515; EC 2.7.11.17]
  CAMK2D (103298154): calcium/calmodulin-dependent protein kinase type II subunit delta isoform X1 [K04515; EC 2.7.11.17]
  CAMK2B (103303624): calcium/calmodulin-dependent protein kinase type II subunit beta [K04515; EC 2.7.11.17]
  CRHR1 (103293166): corticotropin-releasing factor receptor 1 [K04578]
  CRHR2 (103291508): corticotropin-releasing factor receptor 2 isoform X1 [K04579]
  GIPR (103301433): gastric inhibitory polypeptide receptor [K04580]
  GLP1R (103295558): glucagon-like peptide 1 receptor [K04581]
  ADCYAP1R1 (103291457): pituitary adenylate cyclase-activating polypeptide type I receptor isoform X2 [K04587]
  VIPR2 (103299616): vasoactive intestinal polypeptide receptor 2 isoform X1 [K04590]
  GABBR2 (103286397): gamma-aminobutyric acid type B receptor subunit 2 [K04615]
  GABBR1 (103300502): gamma-aminobutyric acid type B receptor subunit 1 [K04615]
  GNAI3 (103291154): guanine nucleotide-binding protein G(i) subunit alpha-3 [K04630]
  GNAI1 (103293295): guanine nucleotide-binding protein G(i) subunit alpha-1 isoform X1 [K04630]
  GNAI2 (103298642): guanine nucleotide-binding protein G(i) subunit alpha-2 [K04630]
  GNAS (103285782): guanine nucleotide-binding protein G(s) subunit alpha isoform X4 [K04632]
  103285922: neuroendocrine secretory protein 55-like [K04632]
  AMH (103294271): muellerian-inhibiting factor [K04665]
  NFKBIA (103301979): NF-kappa-B inhibitor alpha [K04734]
  RELA (103291087): transcription factor p65 isoform X1 [K04735]
  CACNA1C (103296724): voltage-dependent L-type calcium channel subunit alpha-1C [K04850]
  CACNA1D (103290420): voltage-dependent L-type calcium channel subunit alpha-1D isoform X1 [K04851]
  CACNA1F (103301304): voltage-dependent L-type calcium channel subunit alpha-1F isoform X1 [K04853]
  CACNA1S (103303711): voltage-dependent L-type calcium channel subunit alpha-1S [K04857]
  KCNK2 (103290038): potassium channel subfamily K member 2 [K04913]
  CNGA1 (103284944): cyclic nucleotide gated channel alpha 1 [K04948]
  CNGA2 (103301699): cyclic nucleotide gated channel alpha 2 [K04949]
  CNGA3 (103299679): cyclic nucleotide gated channel alpha 3 [K04950]
  CNGA4 (103302800): cyclic nucleotide gated channel alpha 4 [K04951]
  CNGB1 (103284793): cyclic nucleotide gated channel beta 1 [K04952]
  CNGB3 (103303675): cyclic nucleotide gated channel beta 3 [K04953]
  HCN2 (103294322): hyperpolarization activated cyclic nucleotide-gated potassium channel 2 [K04955]
  HCN4 (103302916): hyperpolarization activated cyclic nucleotide-gated potassium channel 4 [K04957]
  RYR2 (103293520): ryanodine receptor 2 [K04962]
  CFTR (103295955): cystic fibrosis transmembrane conductance regulator [K05031; EC 5.6.1.6]
  GRIA1 (103295775): glutamate receptor 1 [K05197]
  GRIA2 (103288753): glutamate receptor 2 [K05198]
  GRIA3 (103299296): glutamate receptor 3 [K05199]
  GRIA4 (103299237): glutamate receptor 4 [K05200]
  GRIN1 (103295972): glutamate receptor ionotropic, NMDA 1 isoform X1 [K05208]
  GRIN2A (103286119): glutamate receptor ionotropic, NMDA 2A isoform X1 [K05209]
  129149821: glutamate receptor ionotropic, NMDA 2B [K05210]
  GRIN2C (103298309): glutamate receptor ionotropic, NMDA 2C [K05211]
  GRIN2D (103297786): glutamate receptor ionotropic, NMDA 2D [K05212]
  GRIN3A (103286379): glutamate receptor ionotropic, NMDA 3A [K05213]
  GRIN3B (103294432): glutamate receptor ionotropic, NMDA 3B [K05214]
  EDN3 (103303529): endothelin-3 [K05227]
  POMC (103305549): pro-opiomelanocortin [K05228]
  NPY (103291908): pro-neuropeptide Y [K05232]
  SST (103295154): somatostatin [K05237]
  OXT (103285624): oxytocin-neurophysin 1 [K05243]
  FSHB (103292694): follitropin subunit beta [K05250]
  TSHB (103291216): thyrotropin subunit beta [K05251]
  GHRL (103295559): appetite-regulating hormone [K05254]
  CRH (103293970): corticoliberin isoform X2 [K05256]
  GIP (103297172): gastric inhibitory polypeptide [K05258]
  GCG (103283370): pro-glucagon [K05259]
  ADCYAP1 (103303063): pituitary adenylate cyclase-activating polypeptide [K05262]
  103301579: VIP peptides [K05264]
  129150648: VIP peptides-like [K05264]
  ABCC4 (103288275): ATP-binding cassette, subfamily C (CFTR/MRP), member 4 [K05673]
  AFDN (103299839): afadin isoform X1 [K05702]
  VAV3 (103291132): guanine nucleotide exchange factor VAV3 [K05730]
  VAV2 (103296145): guanine nucleotide exchange factor VAV2 isoform X1 [K05730]
  VAV1 (103303157): proto-oncogene vav isoform X1 [K05730]
  TIAM1 (103289940): rho guanine nucleotide exchange factor TIAM1 [K05731]
  SLC9A1 (103291901): sodium/hydrogen exchanger 1 [K05742]
  DRD5 (103294487): D(1B) dopamine receptor [K05840]
  ATP2B1 (103288060): plasma membrane calcium-transporting ATPase 1 isoform X2 [K05850; EC 7.2.2.10]
  ATP2B2 (103295581): plasma membrane calcium-transporting ATPase 2 isoform X3 [K05850; EC 7.2.2.10]
  ATP2B4 (103297514): plasma membrane calcium-transporting ATPase 4 isoform X3 [K05850; EC 7.2.2.10]
  ATP2B3 (103302242): plasma membrane calcium-transporting ATPase 3 isoform X1 [K05850; EC 7.2.2.10]
  PLN (103283582): cardiac phospholamban [K05852]
  ATP2A2 (103287036): sarcoplasmic/endoplasmic reticulum calcium ATPase 2 [K05853; EC 7.2.2.10]
  ATP2A3 (103299933): sarcoplasmic/endoplasmic reticulum calcium ATPase 3 [K05853; EC 7.2.2.10]
  ATP2A1 (103300797): sarcoplasmic/endoplasmic reticulum calcium ATPase 1 [K05853; EC 7.2.2.10]
  PLCE1 (103288414): 1-phosphatidylinositol 4,5-bisphosphate phosphodiesterase epsilon-1 [K05860; EC 3.1.4.11]
  CAMK4 (103288726): calcium/calmodulin-dependent protein kinase type IV [K05869; EC 2.7.11.17]
  CREB1 (103289363): cyclic AMP-responsive element-binding protein 1 isoform X1 [K05870]
  PTCH1 (103297886): protein patched homolog 1 [K06225]
  GLI3 (103293958): zinc finger protein GLI3 [K06230]
  HHIP (103288122): hedgehog interacting protein [K06231]
  PPP1CC (103287049): serine/threonine-protein phosphatase PP1-gamma catalytic subunit isoform X2 [K06269; EC 3.1.3.16]
  PPP1CA (103290927): serine/threonine-protein phosphatase PP1-alpha catalytic subunit [K06269; EC 3.1.3.16]
  103297381: serine/threonine-protein phosphatase PP1-gamma catalytic subunit B-like isoform X2 [K06269; EC 3.1.3.16]
  PPP1CB (103305499): serine/threonine-protein phosphatase PP1-beta catalytic subunit [K06269; EC 3.1.3.16]
  PPP1R12A (103288089): protein phosphatase 1 regulatory subunit 12A isoform X1 [K06270]
  LIPE (103303225): hormone-sensitive lipase isoform X1 [K07188; EC 3.1.1.79]
  PPARA (103298643): peroxisome proliferator-activated receptor alpha [K07294]
  RRAS (103297766): ras-related protein R-Ras [K07829]
  RRAS2 (103294676): ras-related protein R-Ras2 isoform X1 [K07830]
  103303300: ras-related protein R-Ras2-like [K07830]
  RAP1B (103292519): ras-related protein Rap-1b [K07836]
  RAC2 (103288892): ras-related C3 botulinum toxin substrate 2 [K07860]
  RAC3 (103298339): ras-related C3 botulinum toxin substrate 3 [K07861]
  RAPGEF3 (103285230): rap guanine nucleotide exchange factor 3 isoform X1 [K08014]
  ADCY1 (103303616): adenylate cyclase type 1 [K08041; EC 4.6.1.1]
  ADCY2 (103305103): adenylate cyclase type 2 [K08042; EC 4.6.1.1]
  ADCY3 (103305553): adenylate cyclase type 3 [K08043; EC 4.6.1.1]
  ADCY4 (103301470): adenylate cyclase type 4 [K08044; EC 4.6.1.1]
  ADCY5 (103298761): adenylate cyclase type 5 [K08045; EC 4.6.1.1]
  ADCY6 (103285248): adenylate cyclase type 6 isoform X1 [K08046; EC 4.6.1.1]
  ADCY7 (103295862): adenylate cyclase type 7 [K08047; EC 4.6.1.1]
  ADCY8 (103302409): adenylate cyclase type 8 [K08048; EC 4.6.1.1]
  ADCY9 (103286155): adenylate cyclase type 9 isoform X1 [K08049; EC 4.6.1.1]
  HCAR1 (103287222): hydroxycarboxylic acid receptor 1 [K08401]
  HCAR2 (103287223): hydroxycarboxylic acid receptor 2 [K08402]
  GPR119 (103297206): glucose-dependent insulinotropic receptor [K08424]
  LHB (103297642): lutropin subunit beta [K08521]
  CGA (103290527): glycoprotein hormones alpha chain [K08522]
  CREB5 (103291632): cyclic AMP-responsive element-binding protein 5 [K09047]
  CREB3 (103286442): cyclic AMP-responsive element-binding protein 3 isoform X1 [K09048]
  CREB3L1 (103290849): cyclic AMP-responsive element-binding protein 3-like protein 1 [K09048]
  CREB3L2 (103294106): cyclic AMP-responsive element-binding protein 3-like protein 2 [K09048]
  CREB3L3 (103294228): cyclic AMP-responsive element-binding protein 3-like protein 3 [K09048]
  CREB3L4 (103298930): cyclic AMP-responsive element-binding protein 3-like protein 4 [K09048]
  SUCNR1 (103286777): succinate receptor 1 [K10042]
  ADCY10 (103296509): adenylate cyclase type 10 [K11265; EC 4.6.1.1]
  114235287: adenylate cyclase type 10-like isoform X1 [K11265; EC 4.6.1.1]
  TNNI3 (103303378): troponin I, cardiac muscle [K12044]
  NPR1 (103298936): atrial natriuretic peptide receptor 1 [K12323; EC 4.6.1.2]
  NPPA (103295419): natriuretic peptides A [K12334]
  ARAP3 (103285630): arf-GAP with Rho-GAP domain, ANK repeat and PH domain-containing protein 3 [K12490]
  MYL9 (103293324): myosin regulatory light polypeptide 9 [K12755]
  PDE4B (103284098): cAMP-specific 3',5'-cyclic phosphodiesterase 4B isoform X2 [K13293; EC 3.1.4.53]
  PDE4C (103299577): cAMP-specific 3',5'-cyclic phosphodiesterase 4C isoform X2 [K13293; EC 3.1.4.53]
  PDE4A (103301131): cAMP-specific 3',5'-cyclic phosphodiesterase 4A isoform X1 [K13293; EC 3.1.4.53]
  103305134: cAMP-specific 3',5'-cyclic phosphodiesterase 4D [K13293; EC 3.1.4.53]
  PDE3B (103294603): cGMP-inhibited 3',5'-cyclic phosphodiesterase 3B [K13296; EC 3.1.4.17]
  FXYD1 (103284492): phospholemman [K13360]
  PPP1R1B (103297138): protein phosphatase 1 regulatory subunit 1B [K15494]
  ORAI1 (103287027): calcium release-activated calcium channel protein 1 [K16056]
  EDN1 (103290176): endothelin-1 [K16366]
  EDN2 (103294852): endothelin-2 isoform X2 [K16367]
  GLI1 (103292461): zinc finger protein GLI1 [K16797]
  ROCK2 (103305588): rho-associated protein kinase 2 [K17388; EC 2.7.11.39]
  SOX9 (103299419): transcription factor SOX9 (SOX group E) [K18435]
  PDE10A (103299822): cAMP and cAMP-inhibited cGMP 3',5'-cyclic phosphodiesterase 10A isoform X1 [K18438; EC 3.1.4.17, 3.1.4.35]
  PDE3A (103285137): cGMP-inhibited 3',5'-cyclic phosphodiesterase 3A isoform X1 [K19021; EC 3.1.4.17]
  POPDC1 (103297460): blood vessel epicardial substance [K21108]
  GPHA2 (103302064): glycoprotein hormone alpha-2 [K25483]
  GPHB5 (103283667): glycoprotein hormone beta-5 [K25484]
  POPDC2 (103290716): popeye domain-containing protein 2 [K26206]
  POPDC3 (103297552): popeye domain-containing protein 3 [K26207]
